Molybdopterin biosynthesis in Novibacillus thermophilus

Class: Cofactor biosynthesis. Proteins placed by automatic annotation (unreviewed entries).

Member: molybdopterin molybdotransferase (EC 2.10.1.1). Genes: B0W44_13915 (A0A1U9K9E9)
  adenylyl-molybdopterin + molybdate = Mo-molybdopterin + AMP + H(+) [RHEA:35047]
Member: GTP 3',8-cyclase (EC 4.1.99.22). Genes: moaA (B0W44_10595, A0A1U9K7V9)
  GTP + AH2 + S-adenosyl-L-methionine = (8S)-3',8-cyclo-7,8-dihydroguanosine 5'-triphosphate + 5'-deoxyadenosine + L-methionine + A + H(+) [RHEA:49576]
Member: cyclic pyranopterin monophosphate synthase (EC 4.6.1.17). Genes: moaC (B0W44_13905, A0A1U9K9L7)
  (8S)-3',8-cyclo-7,8-dihydroguanosine 5'-triphosphate = cyclic pyranopterin phosphate + diphosphate [RHEA:49580]
Other members. Genes: B0W44_13910 (A0A1U9K9H9), B0W44_13930 (A0A1U9K9I3)
